Capsule polysaccharide biosynthesis in Mycobacterium celatum

Class: Capsule biogenesis. Proteins placed by automatic annotation (unreviewed entries).

Member: glucose-1-phosphate adenylyltransferase (EC 2.7.7.27). Genes: glgC (AWB95_21970, A0A1X1RHK8)
  alpha-D-glucose 1-phosphate + ATP + H(+) = ADP-alpha-D-glucose + diphosphate [RHEA:12120]
